One carbon pool by folate in unclassified Lachnoclostridium (metagenomic species pangenome msp_0177)
Subsystem of Gut microbiome atlas model msp_0177, a genome-scale metabolic model of unclassified Lachnoclostridium (metagenomic species pangenome msp_0177). It holds 16 reactions.
The model file names no subsystems; reactions are grouped by the subsystem or pathway that their identifiers have in BiGG, VMH, KEGG or MetaCyc, so a group may be only a fragment of its pathway.

1. 5,6,7,8-Tetrahydrofolate:NAD+ oxidoreductase (rxn00684), EC 1.5.1.3
   NADH + H+ + Dihydrofolate → NAD + Tetrahydrofolate  (cytosol)

2. Formate:tetrahydrofolate ligase (ADP-forming) (rxn00690), EC 3.5.4.9, 6.3.4.3
   ATP + Formate + Tetrahydrofolate → ADP + Phosphate + 10-Formyltetrahydrofolate  (cytosol)

3. 5,10-Methenyltetrahydrofolate 5-hydrolase(decyclizing) (rxn01211), EC 3.5.4.9, 6.3.4.3
   H2O + 5-10-Methenyltetrahydrofolate ⇌ H+ + 10-Formyltetrahydrofolate  (cytosol)

4. 10-Formyltetrahydrofolate:L-methionyl-tRNA N-formyltransferase (rxn06538), EC 2.1.2.9
   10-Formyltetrahydrofolate + L-Methionyl-tRNA → H+ + Tetrahydrofolate + N-Formylmethionyl-tRNA  (cytosol)

5. dihydrofolate reductase (rxn12649), EC 1.5.1.3
   2 NADP + Tetrahydrofolate → 2 NADPH + 2 H+ + Folate  (cytosol)

6. 5,6,7,8-Tetrahydrofolate:NAD+ oxidoreductase (rxn14120), EC 1.5.1.3
   2 NAD + Tetrahydrofolate ⇌ 2 NADH + 2 H+ + Folate  (cytosol)

7. 5,6,7,8-Tetrahydrofolate:NADP+ oxidoreductase (rxn00686), EC 1.5.1.3
   NADPH + H+ + Dihydrofolate → NADP + Tetrahydrofolate  (cytosol)

8. 5,10-methylenetetrahydrofolate:NADP+ oxidoreductase (rxn00907), EC 1.5.1.5
   NADP + 5-10-Methylenetetrahydrofolate ⇌ NADPH + 5-10-Methenyltetrahydrofolate  (cytosol)

9. rxn03005, EC 2.1.2.2
   H2O + 5-10-Methenyltetrahydrofolate + GAR → 2 H+ + Tetrahydrofolate + N-Formyl-GAR  (cytosol)

10. 5-methyltetrahydrofolate:NADP+ oxidoreductase (rxn00910), EC 1.5.1.20, 1.7.99.5
   NADPH + H+ + 5-10-Methylenetetrahydrofolate → NADP + 5-Methyltetrahydrofolate  (cytosol)

11. Dihydrofolate:NAD+ oxidoreductase (rxn01601), EC 1.5.1.3
   NAD + Dihydrofolate → NADH + H+ + Folate  (cytosol)

12. Dihydrofolate:NADP+ oxidoreductase (rxn01602), EC 1.5.1.3
   NADP + Dihydrofolate → NADPH + H+ + Folate  (cytosol)

13. 5-Formyltetrahydrofolate cyclo-ligase (ADP-forming) (rxn01653), EC 6.3.3.2
   ATP + 5-Formyltetrahydrofolate → ADP + Phosphate + 5-10-Methenyltetrahydrofolate  (cytosol)

14. 5-Formiminotetrahydrofolate ammonia-lyase (cyclizing) (rxn01654), EC 4.3.1.4
   2 H+ + 5-Formiminotetrahydrofolate → NH3 + 5-10-Methenyltetrahydrofolate  (cytosol)

15. 5-Formyltetrahydrofolate:L-glutamate N-formiminotransferase (rxn02283), EC 2.1.2.5
   L-Glutamate + 5-Formyltetrahydrofolate → H+ + Tetrahydrofolate + N-Formyl-L-glutamate  (cytosol)

16. 5-methyltetrahydrofolate:NAD+ oxidoreductase (rxn04954), EC 1.5.1.20
   NADH + H+ + 5-10-Methylenetetrahydrofolate → NAD + 5-Methyltetrahydrofolate  (cytosol)